One subsystem of AGORA2 Pseudoglutamicibacter albus DNF00011, a genome-scale metabolic model of Pseudoglutamicibacter albus DNF00011, version 2.01: 4 reactions and 2 genes.
Reactions are grouped by the subsystem they have in other AGORA2 strains.

1. Myo-inositol-1-phosphate isomerase, EC 5.5.1.4
   1D-myo-inositol 1-phosphate(2-) <-> D-Glucose 6-phosphate  (cytoplasm)
   Genes: HMPREF2128_RS05055

2. Myo-Inositol 1-Phosphatase, EC 3.1.3.25
   H2O + 1D-myo-inositol 1-phosphate(2-) -> myo-inositol + phosphate  (cytoplasm)
   Genes: HMPREF2128_RS11185

3. Myo-Inositol 3-Phosphatase, EC 3.1.3.25
   H2O + 1D-myo-inositol 3-phosphate(2-) -> myo-inositol + phosphate  (cytoplasm)
   Genes: HMPREF2128_RS11185

4. Myo-Inositol 4-Phosphatase, EC 3.1.3.25
   H2O + 1D-myo-inositol 4-phosphate(2-) -> myo-inositol + phosphate  (cytoplasm)
   Genes: HMPREF2128_RS11185

Genes: HMPREF2128_RS05055, HMPREF2128_RS11185

Subsystem: Inositol phosphate metabolism